Tetrahydrofolate biosynthesis in Rhabdobacter roseus

Class: Cofactor biosynthesis. Proteins placed by automatic annotation (unreviewed entries).

Sub-pathway: 2-amino-4-hydroxy-6-hydroxymethyl-7,8-dihydropteridine diphosphate from 7,8-dihydroneopterin triphosphate
Step 3 of 4: dihydroneopterin aldolase (EC 4.1.2.25). Genes: HNQ92_004119 (A0A840U293)
  7,8-dihydroneopterin = 6-hydroxymethyl-7,8-dihydropterin + glycolaldehyde [RHEA:10540]

Sub-pathway: 5,6,7,8-tetrahydrofolate from 7,8-dihydrofolate
Step 1 of 1: dihydrofolate reductase (EC 1.5.1.3). Genes: HNQ92_003823 (A0A840TWM2), HNQ92_004153 (A0A840TXI9)
  (6S)-5,6,7,8-tetrahydrofolate + NADP(+) = 7,8-dihydrofolate + NADPH + H(+) [RHEA:15009]

Not placed at a step:
Other members. Genes: HNQ92_005774 (A0A840U5M2)
